Organism: Pontibacter flavimaris. Proteins placed by automatic annotation (unreviewed entries).

Sub-pathway: dUMP from dCTP (dUTP route)
Step 2 of 2: dUTP diphosphatase (EC 3.6.1.23). Genes: dut (A3841_09320, A0A1Q5PJ46)
  dUTP + H2O = dUMP + diphosphate + H(+) [RHEA:10248]

Pathway: dUMP biosynthesis (pyrimidine metabolism) in Pontibacter flavimaris.
